Tetrahydrofolate interconversion in Meinhardsimonia xiamenensis

Class: One-carbon metabolism. Proteins placed by automatic annotation (unreviewed entries).

Member: glycine hydroxymethyltransferase (EC 2.1.2.1); D-alanine 2-hydroxymethyltransferase (EC 2.1.2.7). Genes: glyA (SAMN05216257_104191, A0A1G9E869)
  (6R)-5,10-methylene-5,6,7,8-tetrahydrofolate + glycine + H2O = (6S)-5,6,7,8-tetrahydrofolate + L-serine [RHEA:15481]
  (6R)-5,10-methylene-5,6,7,8-tetrahydrofolate + D-alanine + H2O = 2-methylserine + (6S)-5,6,7,8-tetrahydrofolate [RHEA:10064]
Member: methylenetetrahydrofolate reductase (NADH) (EC 1.5.1.54); methylenetetrahydrofolate reductase [NAD(P)H] (EC 1.5.1.20). Genes: SAMN05216257_103212 (A0A1G9CSH3)
  (6S)-5-methyl-5,6,7,8-tetrahydrofolate + NAD(+) = (6R)-5,10-methylene-5,6,7,8-tetrahydrofolate + NADH + H(+) [RHEA:19821]
Member: formate--tetrahydrofolate ligase (EC 6.3.4.3). Genes: fhs (SAMN05216257_102361, A0A1G9B2U8)
  (6S)-5,6,7,8-tetrahydrofolate + formate + ATP = (6R)-10-formyltetrahydrofolate + ADP + phosphate [RHEA:20221]
Member: methenyltetrahydrofolate cyclohydrolase (EC 3.5.4.9); methylenetetrahydrofolate dehydrogenase (NADP(+)) (EC 1.5.1.5). Genes: folD (SAMN05216257_102360, A0A1G9B365)
  (6R)-5,10-methenyltetrahydrofolate + H2O = (6R)-10-formyltetrahydrofolate + H(+) [RHEA:23700]
  (6R)-5,10-methylene-5,6,7,8-tetrahydrofolate + NADP(+) = (6R)-5,10-methenyltetrahydrofolate + NADPH [RHEA:22812]
